Glycerolipid metabolism in Ancylostoma caninum

Class: Lipid metabolism. Proteins placed by automatic annotation (unreviewed entries).

Member: retinol O-fatty-acyltransferase (EC 2.3.1.76); diacylglycerol O-acyltransferase (EC 2.3.1.20). Genes: ANCCAN_04719 (A0A368GXR6)
  13-cis-retinol + hexadecanoyl-CoA = 13-cis-retinyl hexadecanoate + CoA [RHEA:55296]
  hexadecane-1,2-diol + 2 hexadecanoyl-CoA = 1,2-O,O-dihexadecanoyl-1,2-hexadecanediol + 2 CoA [RHEA:38211]
  1-octadecanoyl-2-(5Z,8Z,11Z,14Z-eicosatetraenoyl)-sn-glycerol + (9Z)-octadecenoyl-CoA = 1-octadecanoyl-2-(5Z,8Z,11Z,14Z)-eicosatetraenoyl-3-(9Z)-octadecenoyl-sn-glycerol + CoA [RHEA:38307]
  1,2-di-(9Z-octadecenoyl)-glycerol + (9Z)-octadecenoate + H(+) = 1,2,3-tri-(9Z-octadecenoyl)-glycerol + H2O [RHEA:38379]
  all-trans-retinol + an acyl-CoA = an all-trans-retinyl ester + CoA [RHEA:11488]
  hexadecane-1,2-diol + hexadecanoyl-CoA = 2-hydroxyhexadecyl hexadecanoate + CoA [RHEA:38171]
  1-O-(9Z-octadecenyl)-glycerol + (9Z)-octadecenoyl-CoA = 1-O-(9Z-octadecyl)-3-(9Z-octadecenoyl)-glycerol + CoA [RHEA:55340]
  2,3-di-(9Z)-octadecenoyl-sn-glycerol + (9Z)-octadecenoyl-CoA = 1,2,3-tri-(9Z-octadecenoyl)-glycerol + CoA [RHEA:38439]
  1-O-(9Z-octadecyl)-3-(9Z-octadecenoyl)-glycerol + (9Z)-octadecenoyl-CoA = 1-O-(9Z-octadecenyl)-2,3-di-(9Z-octadecenoyl)glycerol + CoA [RHEA:55344]
  hexadecan-1-ol + hexadecanoyl-CoA = hexadecyl hexadecanoate + CoA [RHEA:38167]
  an acyl-CoA + a 1,2-diacyl-sn-glycerol = a triacyl-sn-glycerol + CoA [RHEA:10868]
  1,2-di-(9Z-octadecenoyl)-sn-glycerol + (9Z)-octadecenoyl-CoA = 1,2,3-tri-(9Z-octadecenoyl)-glycerol + CoA [RHEA:38219]
  1,2-di-(9Z-octadecenoyl)-sn-glycerol + hexadecanoyl-CoA = 1,2-di-(9Z)-octadecenoyl-3-hexadecanoyl-sn-glycerol + CoA [RHEA:38163]
  all-trans-retinol + hexadecanoyl-CoA = all-trans-retinyl hexadecanoate + CoA [RHEA:38175]
  1,3-di-(9Z-octadecenoyl)-glycerol + (9Z)-octadecenoyl-CoA = 1,2,3-tri-(9Z-octadecenoyl)-glycerol + CoA [RHEA:38435]
  2-(9Z-octadecenoyl)-glycerol + (9Z)-octadecenoyl-CoA = 1,2-di-(9Z-octadecenoyl)-sn-glycerol + CoA [RHEA:37911]
  1-(9Z-octadecenoyl)-glycerol + (9Z)-octadecenoyl-CoA = 1,2-di-(9Z-octadecenoyl)-glycerol + CoA [RHEA:37915]
  2-(9Z-octadecenoyl)-glycerol + hexadecanoyl-CoA = 1-hexadecanoyl-2-(9Z-octadecenoyl)-sn-glycerol + CoA [RHEA:38071]
